Urea cycle in Natrinema limicola JCM 13563

Class: Nitrogen metabolism. Proteins placed by automatic annotation (unreviewed entries).

Sub-pathway: L-ornithine and urea from L-arginine
Step 1 of 1: arginase (EC 3.5.3.1). Genes: C476_09738 (M0CEW9)
  L-arginine + H2O = urea + L-ornithine [RHEA:20569]
